Acetoin degradation in Actinomadura rayongensis

Class: Ketone degradation. Proteins placed by automatic annotation (unreviewed entries).

Other members. Genes: GQ466_00260 (A0A6I4VYY9)
